Pathway: Purine metabolism - Rossellomorea sedimentorum
KEGG pathway rsj00230
Organism: Rossellomorea sedimentorum (Prokaryotes > Bacteria > Bacilli > Rossellomorea)
Projected from a reference pathway through KEGG orthologs, so not all of it need apply to this organism.
Only part of this genome's gene assignments is listed here.
Class: Metabolism > Nucleotide metabolism

## De novo purine biosynthesis, PRPP + glutamine => IMP (module M00048, complete in this genome)
1) 5-Phospho-alpha-D-ribose 1-diphosphate + L-Glutamine => 5-Phosphoribosylamine. 5-Phosphoribosylamine + Diphosphate + L-Glutamate <=> L-Glutamine + 5-Phospho-alpha-D-ribose 1-diphosphate + H2O (R01072, EC 2.4.2.14). Catalysed by amidophosphoribosyltransferase: purF (V1502_01850).
2) 5-Phosphoribosylamine => 5'-Phosphoribosylglycinamide. ATP + 5-Phosphoribosylamine + Glycine <=> ADP + Orthophosphate + 5'-Phosphoribosylglycinamide (R04144, EC 6.3.4.13). Catalysed by phosphoribosylamine---glycine ligase: purD (V1502_01875).
3) 5'-Phosphoribosylglycinamide => 5'-Phosphoribosyl-N-formylglycinamide. 10-Formyltetrahydrofolate + 5'-Phosphoribosylglycinamide <=> Tetrahydrofolate + 5'-Phosphoribosyl-N-formylglycinamide (R04325, EC 2.1.2.2). Catalysed by phosphoribosylglycinamide formyltransferase 1: purN (V1502_01860).
4) 5'-Phosphoribosyl-N-formylglycinamide => 2-(Formamido)-N1-(5'-phosphoribosyl)acetamidine. ATP + 5'-Phosphoribosyl-N-formylglycinamide + L-Glutamine + H2O <=> ADP + Orthophosphate + 2-(Formamido)-N1-(5'-phosphoribosyl)acetamidine + L-Glutamate (R04463, EC 6.3.5.3). Catalysed by phosphoribosylformylglycinamidine synthase subunit PurS: purS (V1502_01835); phosphoribosylformylglycinamidine synthase subunit PurQ / glutaminase: purQ (V1502_01840); phosphoribosylformylglycinamidine synthase subunit PurL: purL (V1502_01845).
5) 2-(Formamido)-N1-(5'-phosphoribosyl)acetamidine => Aminoimidazole ribotide. ATP + 2-(Formamido)-N1-(5'-phosphoribosyl)acetamidine <=> ADP + Orthophosphate + Aminoimidazole ribotide (R04208, EC 6.3.3.1). Catalysed by phosphoribosylformylglycinamidine cyclo-ligase: purM (V1502_01855).
6) Aminoimidazole ribotide => 5-Carboxyamino-1-(5-phospho-D-ribosyl)imidazole. ATP + Aminoimidazole ribotide + HCO3- <=> ADP + Orthophosphate + 5-Carboxyamino-1-(5-phospho-D-ribosyl)imidazole (R07404, EC 6.3.4.18). Catalysed by 5-(carboxyamino)imidazole ribonucleotide synthase: purK (V1502_01820).
7) 5-Carboxyamino-1-(5-phospho-D-ribosyl)imidazole <=> 1-(5-Phospho-D-ribosyl)-5-amino-4-imidazolecarboxylate. Reaction R07405.
8) 1-(5-Phospho-D-ribosyl)-5-amino-4-imidazolecarboxylate <=> 1-(5'-Phosphoribosyl)-5-amino-4-(N-succinocarboxamide)-imidazole. ATP + 1-(5-Phospho-D-ribosyl)-5-amino-4-imidazolecarboxylate + L-Aspartate <=> ADP + Orthophosphate + 1-(5'-Phosphoribosyl)-5-amino-4-(N-succinocarboxamide)-imidazole (R04591, EC 6.3.2.6). Catalysed by phosphoribosylaminoimidazole-succinocarboxamide synthase: purC (V1502_01830).
9) 1-(5'-Phosphoribosyl)-5-amino-4-(N-succinocarboxamide)-imidazole <=> 1-(5'-Phosphoribosyl)-5-amino-4-imidazolecarboxamide. 1-(5'-Phosphoribosyl)-5-amino-4-(N-succinocarboxamide)-imidazole <=> Fumarate + 1-(5'-Phosphoribosyl)-5-amino-4-imidazolecarboxamide (R04559, EC 4.3.2.2). Catalysed by adenylosuccinate lyase: purB (V1502_01825).
10) 1-(5'-Phosphoribosyl)-5-amino-4-imidazolecarboxamide => 1-(5'-Phosphoribosyl)-5-formamido-4-imidazolecarboxamide. 10-Formyltetrahydrofolate + 1-(5'-Phosphoribosyl)-5-amino-4-imidazolecarboxamide <=> Tetrahydrofolate + 1-(5'-Phosphoribosyl)-5-formamido-4-imidazolecarboxamide (R04560, EC 2.1.2.3). Catalysed by phosphoribosylaminoimidazolecarboxamide formyltransferase / IMP cyclohydrolase: purH (V1502_01865).
11) 1-(5'-Phosphoribosyl)-5-formamido-4-imidazolecarboxamide <=> IMP. IMP + H2O <=> 1-(5'-Phosphoribosyl)-5-formamido-4-imidazolecarboxamide (R01127, EC 3.5.4.10). Catalysed by phosphoribosylaminoimidazolecarboxamide formyltransferase / IMP cyclohydrolase: purH.

## Adenine ribonucleotide biosynthesis, IMP => ADP,ATP (module M00049, complete in this genome)
1) IMP => N6-(1,2-Dicarboxyethyl)-AMP. GTP + IMP + L-Aspartate <=> GDP + Orthophosphate + N6-(1,2-Dicarboxyethyl)-AMP (R01135, EC 6.3.4.4). Catalysed by adenylosuccinate synthase: V1502_20345.
2) N6-(1,2-Dicarboxyethyl)-AMP => AMP. N6-(1,2-Dicarboxyethyl)-AMP <=> Fumarate + AMP (R01083, EC 4.3.2.2). Catalysed by adenylosuccinate lyase: purB.
3) AMP <=> ADP. Reaction R00127 or R00333.
4) ADP <=> ATP. ATP + NDP <=> ADP + Nucleoside triphosphate (R00331, EC 2.7.4.6). Catalysed by nucleoside-diphosphate kinase: ndk (V1502_13590).

## Guanine ribonucleotide biosynthesis, IMP => GDP,GTP (module M00050, partly present)
1) IMP => Xanthosine 5'-phosphate. Reaction R01130.
2) Xanthosine 5'-phosphate => GMP. ATP + Xanthosine 5'-phosphate + Ammonia <=> AMP + Diphosphate + GMP (R01230, EC 6.3.5.2). Catalysed by GMP synthase (glutamine-hydrolysing): guaA (V1502_01710). Alternatively: ATP + Xanthosine 5'-phosphate + L-Glutamine + H2O <=> AMP + Diphosphate + GMP + L-Glutamate (R01231, EC 6.3.5.2). Catalysed by GMP synthase (glutamine-hydrolysing): guaA.
3) GMP <=> GDP. ATP + GMP <=> ADP + GDP (R00332, EC 2.7.4.8). Catalysed by guanylate kinase: gmk (V1502_07015).
4) GDP <=> GTP. ATP + GDP <=> ADP + GTP (R00330, EC 2.7.4.6). Catalysed by nucleoside-diphosphate kinase: ndk.

## Guanine ribonucleotide degradation, GMP => Urate (module M00959, partly present)
1) GMP => Guanosine. GMP + H2O <=> Guanosine + Orthophosphate (R01227, EC 3.1.3.5). Catalysed by 2',3'-cyclic-nucleotide 2'-phosphodiesterase / 3'-nucleotidase / 5'-nucleotidase: V1502_18485.
2) Guanosine <=> Guanine. Guanosine + Orthophosphate <=> Guanine + alpha-D-Ribose 1-phosphate (R02147, EC 2.4.2.1). Catalysed by purine-nucleoside phosphorylase: deoD (V1502_12930).
3) Guanine => Xanthine. Reaction R01676.
4) Xanthine => Urate. Reaction R02103 or R02107.

## Further reactions
IMP => Inosine. IMP + H2O <=> Inosine + Orthophosphate (R01126, EC 3.1.3.5). Catalysed by 2',3'-cyclic-nucleotide 2'-phosphodiesterase / 3'-nucleotidase / 5'-nucleotidase: V1502_18485.
AMP => Adenosine. AMP + H2O <=> Adenosine + Orthophosphate (R00183, EC 3.1.3.5). Catalysed by 2',3'-cyclic-nucleotide 2'-phosphodiesterase / 3'-nucleotidase / 5'-nucleotidase: V1502_18485.
Inosine <=> Hypoxanthine. Inosine + Orthophosphate <=> Hypoxanthine + alpha-D-Ribose 1-phosphate (R01863, EC 2.4.2.1). Catalysed by purine-nucleoside phosphorylase: deoD.
Hypoxanthine => IMP. IMP + Diphosphate <=> Hypoxanthine + 5-Phospho-alpha-D-ribose 1-diphosphate (R01132, EC 2.4.2.8). Catalysed by hypoxanthine phosphoribosyltransferase: hpt (V1502_00435).
Adenine <=> Deoxyadenosine. Deoxyadenosine + Orthophosphate <=> Adenine + 2-Deoxy-D-ribose 1-phosphate (R02557, EC 2.4.2.1). Catalysed by purine-nucleoside phosphorylase: deoD.
dADP <=> dATP. ATP + dADP <=> ADP + dATP (R01137, EC 2.7.4.6). Catalysed by nucleoside-diphosphate kinase: ndk.
dAMP <=> Deoxyadenosine. dAMP + H2O <=> Deoxyadenosine + Orthophosphate (R02088, EC 3.1.3.5). Catalysed by 2',3'-cyclic-nucleotide 2'-phosphodiesterase / 3'-nucleotidase / 5'-nucleotidase: V1502_18485.
Deoxyinosine <=> Hypoxanthine. Deoxyinosine + Orthophosphate <=> Hypoxanthine + 2-Deoxy-D-ribose 1-phosphate (R02748, EC 2.4.2.1). Catalysed by purine-nucleoside phosphorylase: deoD.
Adenosine <=> Adenine. Adenosine + Orthophosphate <=> Adenine + alpha-D-Ribose 1-phosphate (R01561, EC 2.4.2.1). Catalysed by purine-nucleoside phosphorylase: deoD.
Xanthine => Xanthosine 5'-phosphate. Xanthosine 5'-phosphate + Diphosphate <=> Xanthine + 5-Phospho-alpha-D-ribose 1-diphosphate (R02142, EC 2.4.2.8). Catalysed by hypoxanthine phosphoribosyltransferase: hpt.
Xanthosine 5'-phosphate => Xanthosine. Xanthosine 5'-phosphate + H2O <=> Xanthosine + Orthophosphate (R02719, EC 3.1.3.5). Catalysed by 2',3'-cyclic-nucleotide 2'-phosphodiesterase / 3'-nucleotidase / 5'-nucleotidase: V1502_18485.
Xanthosine <=> Xanthine. Xanthosine + Orthophosphate <=> Xanthine + alpha-D-Ribose 1-phosphate (R02297, EC 2.4.2.1). Catalysed by purine-nucleoside phosphorylase: deoD.
GMP => IMP. IMP + Ammonia + NADP+ <=> GMP + NADPH + H+ (R01134, EC 1.7.1.7). Catalysed by GMP reductase: guaC (V1502_01090).
Guanine => GMP. GMP + Diphosphate <=> Guanine + 5-Phospho-alpha-D-ribose 1-diphosphate (R01229, EC 2.4.2.8). Catalysed by hypoxanthine phosphoribosyltransferase: hpt.
dGDP <=> dGTP. ATP + dGDP <=> ADP + dGTP (R01857, EC 2.7.4.6). Catalysed by nucleoside-diphosphate kinase: ndk.
dGTP => dGMP. dGTP + H2O <=> dGMP + Diphosphate (R01855, EC 3.6.1.-). Catalysed by XTP/dITP diphosphohydrolase: V1502_15615.
dGMP <=> Deoxyguanosine. dGMP + H2O <=> Deoxyguanosine + Orthophosphate (R01968, EC 3.1.3.5). Catalysed by 2',3'-cyclic-nucleotide 2'-phosphodiesterase / 3'-nucleotidase / 5'-nucleotidase: V1502_18485.
dGMP <=> dGDP. ATP + dGMP <=> ADP + dGDP (R02090, EC 2.7.4.8). Catalysed by guanylate kinase: gmk.
N6-Succino-2-amino-2'-deoxyadenylate => dZMP. N6-Succino-2-amino-2'-deoxyadenylate <=> dZMP + Fumarate (R12851, EC 4.3.2.2). Catalysed by adenylosuccinate lyase: purB.
dZMP => dZDP. dZMP + ATP <=> dZDP + ADP (R12852, EC 2.7.4.8). Catalysed by guanylate kinase: gmk.
dZDP => dZTP. dZDP + ATP <=> dZTP + ADP (R12853, EC 2.7.4.6). Catalysed by nucleoside-diphosphate kinase: ndk.
Deoxyguanosine <=> Guanine. Deoxyguanosine + Orthophosphate <=> Guanine + 2-Deoxy-D-ribose 1-phosphate (R01969, EC 2.4.2.1). Catalysed by purine-nucleoside phosphorylase: deoD.
Guanosine 3'-diphosphate 5'-triphosphate <=> Guanosine 3',5'-bis(diphosphate). Guanosine 3'-diphosphate 5'-triphosphate + H2O <=> Guanosine 3',5'-bis(diphosphate) + Orthophosphate (R03409, EC 3.6.1.11, 3.6.1.40). Catalysed by exopolyphosphatase / guanosine-5'-triphosphate,3'-diphosphate pyrophosphatase: ppx (V1502_06325).
IDP <=> ITP. ATP + IDP <=> ADP + ITP (R00722, EC 2.7.4.6). Catalysed by nucleoside-diphosphate kinase: ndk.
ITP => IMP. ITP + H2O <=> IMP + Diphosphate (R00720, EC 3.6.1.66). Catalysed by XTP/dITP diphosphohydrolase: V1502_15615.
alpha-D-Ribose 1-phosphate <=> D-Ribose 5-phosphate (R01057, EC 5.4.2.7). Catalysed by phosphopentomutase: deoB (V1502_13945).
XTP => Xanthosine 5'-phosphate. XTP + H2O <=> Xanthosine 5'-phosphate + Diphosphate (R02720, EC 3.6.1.66). Catalysed by XTP/dITP diphosphohydrolase: V1502_15615.
dIDP <=> dITP. ATP + dIDP <=> ADP + dITP (R03530, EC 2.7.4.6). Catalysed by nucleoside-diphosphate kinase: ndk.
dITP => 2'-Deoxyinosine 5'-phosphate. dITP + H2O <=> 2'-Deoxyinosine 5'-phosphate + Diphosphate (R03531, EC 3.6.1.66). Catalysed by XTP/dITP diphosphohydrolase: V1502_15615.
2',3'-Cyclic AMP => 3'-AMP. 2',3'-Cyclic AMP + H2O <=> 3'-AMP (R03537, EC 3.1.4.16). Catalysed by 2',3'-cyclic-nucleotide 2'-phosphodiesterase / 3'-nucleotidase / 5'-nucleotidase: V1502_18485.
3'-AMP => Adenosine. 3'-AMP + H2O <=> Adenosine + Orthophosphate (R01562, EC 3.1.3.6). Catalysed by 2',3'-cyclic-nucleotide 2'-phosphodiesterase / 3'-nucleotidase / 5'-nucleotidase: V1502_18485.
2',3'-Cyclic GMP => Guanosine 3'-phosphate. 2',3'-Cyclic GMP + H2O <=> Guanosine 3'-phosphate (R05135, EC 3.1.4.16). Catalysed by 2',3'-cyclic-nucleotide 2'-phosphodiesterase / 3'-nucleotidase / 5'-nucleotidase: V1502_18485.
Guanosine 3'-phosphate => Guanosine. Guanosine 3'-phosphate + H2O <=> Guanosine + Orthophosphate (R02148, EC 3.1.3.6). Catalysed by 2',3'-cyclic-nucleotide 2'-phosphodiesterase / 3'-nucleotidase / 5'-nucleotidase: V1502_18485.

## Modules complete in this genome
De novo purine biosynthesis, PRPP + glutamine => IMP (M00048)
Adenine ribonucleotide biosynthesis, IMP => ADP,ATP (M00049)
